Pathway: Amino sugar and nucleotide sugar metabolism - Listeria monocytogenes L312 (serotype 4b)
KEGG pathway lmol00520
Organism: Listeria monocytogenes L312 (serotype 4b) (Prokaryotes > Bacteria > Bacilli > Listeria)
Projected from a reference pathway through KEGG orthologs, so not all of it need apply to this organism.
Class: Metabolism > Carbohydrate metabolism

UDP-MurNAc biosynthesis, Fru-6P => UDP-MurNAc (module M00995, complete in this genome)
1) D-Fructose 6-phosphate => D-Glucosamine 6-phosphate. L-Glutamine + D-Fructose 6-phosphate <=> L-Glutamate + D-Glucosamine 6-phosphate (R00768, EC 2.6.1.16). Catalysed by glutamine---fructose-6-phosphate transaminase (isomerizing): glmS (LMOL312_0738).
2) D-Glucosamine 6-phosphate <=> alpha-D-Glucosamine 1-phosphate. alpha-D-Glucosamine 1-phosphate <=> D-Glucosamine 6-phosphate (R02060, EC 5.4.2.10). Catalysed by phosphoglucosamine mutase: glmM (LMOL312_2134).
3) alpha-D-Glucosamine 1-phosphate => N-Acetyl-alpha-D-glucosamine 1-phosphate. Acetyl-CoA + alpha-D-Glucosamine 1-phosphate <=> CoA + N-Acetyl-alpha-D-glucosamine 1-phosphate (R05332, EC 2.3.1.157). Catalysed by bifunctional UDP-N-acetylglucosamine pyrophosphorylase / glucosamine-1-phosphate N-acetyltransferase: gcaD (LMOL312_0196).
4) N-Acetyl-alpha-D-glucosamine 1-phosphate => UDP-N-acetyl-alpha-D-glucosamine. UTP + N-Acetyl-alpha-D-glucosamine 1-phosphate <=> Diphosphate + UDP-N-acetyl-alpha-D-glucosamine (R00416, EC 2.7.7.23). Catalysed by bifunctional UDP-N-acetylglucosamine pyrophosphorylase / glucosamine-1-phosphate N-acetyltransferase: gcaD.
5) UDP-N-acetyl-alpha-D-glucosamine => UDP-N-acetyl-3-(1-carboxyvinyl)-D-glucosamine. Phosphoenolpyruvate + UDP-N-acetyl-alpha-D-glucosamine <=> UDP-N-acetyl-3-(1-carboxyvinyl)-D-glucosamine + Orthophosphate (R00660, EC 2.5.1.7). Catalysed by UDP-N-acetylglucosamine 1-carboxyvinyltransferase: murA-1 (LMOL312_2486), murA-2 (LMOL312_2511).
6) UDP-N-acetyl-3-(1-carboxyvinyl)-D-glucosamine => UDP-N-acetylmuramate. UDP-N-acetylmuramate + NAD+ <=> UDP-N-acetyl-3-(1-carboxyvinyl)-D-glucosamine + NADH + H+ (R03191, EC 1.3.1.98). Catalysed by UDP-N-acetylmuramate dehydrogenase: murB (LMOL312_1418). Alternatively: UDP-N-acetylmuramate + NADP+ <=> UDP-N-acetyl-3-(1-carboxyvinyl)-D-glucosamine + NADPH + H+ (R03192, EC 1.3.1.98). Catalysed by UDP-N-acetylmuramate dehydrogenase: murB.

UDP-Glc biosynthesis, Glc => UDP-Glc (module M00549, complete in this genome)
1) alpha-D-Glucose => alpha-D-Glucose 6-phosphate. ATP + alpha-D-Glucose <=> ADP + alpha-D-Glucose 6-phosphate (R01786, EC 2.7.1.2). Catalysed by glucokinase: glcK (LMOL312_1335).
2) alpha-D-Glucose 6-phosphate <=> D-Glucose 1-phosphate. D-Glucose 1-phosphate <=> alpha-D-Glucose 6-phosphate (R00959, EC 5.4.2.2). Catalysed by phosphoglucomutase: LMOL312_2435.
3) D-Glucose 1-phosphate <=> UDP-glucose. UTP + D-Glucose 1-phosphate <=> Diphosphate + UDP-glucose (R00289, EC 2.7.7.9). Catalysed by UTP--glucose-1-phosphate uridylyltransferase: galU (LMOL312_1079).

GDP-Man biosynthesis, Fru-6P => GDP-Man (module M01000, partly present)
1) D-Fructose 6-phosphate <=> D-Mannose 6-phosphate. D-Mannose 6-phosphate <=> D-Fructose 6-phosphate (R00772, EC 5.3.1.8). Catalysed by mannose-6-phosphate isomerase: LMOL312_2125.
2) D-Mannose 6-phosphate <=> D-Mannose 1-phosphate (R01818, EC 5.4.2.8). Catalysed by phosphomannomutase: LMOL312_0865.
3) D-Mannose 1-phosphate <=> GDP-mannose. Reaction R00885. No gene is listed for this step.

Further reactions
* UDP-glucose <=> UDP-alpha-D-galactose (R00291, EC 5.1.3.2). Catalysed by UDP-glucose 4-epimerase: galE (LMOL312_2437).
* D-Glucosamine 6-phosphate => D-Fructose 6-phosphate. D-Glucosamine 6-phosphate + H2O <=> D-Fructose 6-phosphate + Ammonia (R00765, EC 3.5.99.6). Catalysed by glucosamine-6-phosphate deaminase: nagB (LMOL312_0957), LMOL312_2313.
* UDP-N-acetyl-alpha-D-glucosamine <=> UDP-N-acetyl-D-mannosamine (R00420, EC 5.1.3.14). Catalysed by UDP-N-acetylglucosamine 2-epimerase (non-hydrolysing): mnaA (LMOL312_2497).
* Chitin => N-Acetyl-D-glucosamine. Chitin + H2O <=> N-Acetyl-D-glucosamine + Chitin (R01206, EC 3.2.1.14). Catalysed by chitinase: chiA (LMOL312_0110), LMOL312_1893.
* N-Acetyl-D-mannosamine 6-phosphate <=> N-Acetyl-D-glucosamine 6-phosphate. N-Acetyl-D-glucosamine 6-phosphate <=> N-Acetyl-D-mannosamine 6-phosphate (R02087, EC 5.1.3.9). Catalysed by N-acylglucosamine-6-phosphate 2-epimerase: LMOL312_2766.
* N-Acetyl-D-glucosamine 6-phosphate => D-Glucosamine 6-phosphate. N-Acetyl-D-glucosamine 6-phosphate + H2O <=> D-Glucosamine 6-phosphate + Acetate (R02059, EC 3.5.1.25). Catalysed by N-acetylglucosamine-6-phosphate deacetylase: nagA-1 (LMOL312_0956), nagA-2 (LMOL312_2123).
* N-Acetyl-D-glucosamine => N-Acetyl-D-glucosamine 6-phosphate. Protein N(pi)-phospho-L-histidine + N-Acetyl-D-glucosamine <=> Protein histidine + N-Acetyl-D-glucosamine 6-phosphate (R05199, EC 2.7.1.193). Catalysed by sugar PTS system EIIA component: LMOL312_1018.
* Chitin => Chitobiose. Chitin + H2O <=> Chitobiose + Chitin (R02334, EC 3.2.1.14). Catalysed by chitinase: chiA, LMOL312_1893.
* N-Acetylmuramic acid 6-phosphate <=> N-Acetyl-D-glucosamine 6-phosphate. (R)-Lactate + N-Acetyl-D-glucosamine 6-phosphate <=> N-Acetylmuramic acid 6-phosphate + H2O (R08555, EC 4.2.1.126). Catalysed by N-acetylmuramic acid 6-phosphate etherase: murQ (LMOL312_1665).
* N-Acetylmuramate => N-Acetylmuramic acid 6-phosphate. N-Acetylmuramate + Protein N(pi)-phospho-L-histidine <=> N-Acetylmuramic acid 6-phosphate + Protein histidine (R08559, EC 2.7.1.192). Catalysed by sugar PTS system EIIA component: LMOL312_1018.
* alpha-D-Glucose 6-phosphate <=> beta-D-Fructose 6-phosphate (R02740, EC 5.3.1.9). Catalysed by glucose-6-phosphate isomerase: pgi (LMOL312_2328).
* alpha-D-Glucose 6-phosphate <=> D-Fructose 6-phosphate (R13199, EC 5.3.1.9). Catalysed by glucose-6-phosphate isomerase: pgi.
* D-Mannose => D-Mannose 6-phosphate. Protein N(pi)-phospho-L-histidine + D-Mannose <=> Protein histidine + D-Mannose 6-phosphate (R02630, EC 2.7.1.191). Catalysed by mannose PTS system EIIA component: LMOL312_0024, LMOL312_0783, LMOL312_2000; mannose PTS system EIIAB component: manL (LMOL312_0100); mannose PTS system EIIC component: LMOL312_0026, manM (LMOL312_0101), LMOL312_0781; mannose PTS system EIID component: LMOL312_0027, manN (LMOL312_0102), LMOL312_0780.
* D-Fructose => D-Fructose 6-phosphate. ATP + D-Fructose <=> ADP + D-Fructose 6-phosphate (R00760, EC 2.7.1.4). Catalysed by fructokinase: scrK (LMOL312_0812).
* D-Glucose => alpha-D-Glucose 6-phosphate. Protein N(pi)-phospho-L-histidine + D-Glucose <=> Protein histidine + alpha-D-Glucose 6-phosphate (R02738, EC 2.7.1.199). Catalysed by sugar PTS system EIIA component: LMOL312_1018.

Compounds on the reference map, across all species
UDP-glucose; D-Glucose; UDP-N-acetyl-alpha-D-glucosamine; UDP-alpha-D-galactose; D-Fructose 6-phosphate; D-Fructose; GDP-mannose; D-Glucose 1-phosphate; CMP-N-acetylneuraminate; N-Acetyl-D-glucosamine; D-Mannose; UDP-glucuronate; D-Xylose; UDP-D-xylose; D-Glucuronate; UDP-N-acetyl-D-galactosamine; D-Arabinose; L-Arabinose; alpha-D-Glucose; N-Acetylneuraminate; D-Mannose 6-phosphate; GDP-L-fucose; D-Glucosamine; D-Galacturonate; D-Glucosamine 6-phosphate; N-Acetyl-D-glucosamine 6-phosphate; GDP-glucose; alpha-D-Galactose 1-phosphate; Chitin; ADP-glucose; CDP-glucose; UDP-D-galacturonate; D-Mannose 1-phosphate; N-Acetyl-D-mannosamine; alpha-D-Glucose 6-phosphate; Pectin; Chitosan; UDP-L-arabinose; GDP-D-mannuronate; alpha-D-Galactose; Ferricytochrome b5; Ferrocytochrome b5; L-Fucose; UDP-N-acetylmuramate; N-Acetyl-D-galactosamine; UDP-N-acetyl-D-mannosamine; CDP-4-dehydro-6-deoxy-D-glucose; GDP-4-dehydro-6-deoxy-D-mannose; UDP-apiose; Chitobiose; CDP-abequose; UDP-L-rhamnose; GDP-L-galactose; 1,4-beta-D-Xylan; Arabinan; N-Acetylmuramate; GDP-6-deoxy-D-talose; L-Fucose 1-phosphate; GDP-6-deoxy-D-mannose; N-Glycoloyl-neuraminate; CDP-3,6-dideoxy-D-glucose; CDP-3,6-dideoxy-D-mannose; CMP-N-glycoloylneuraminate; UDP-alpha-D-galactofuranose; beta-L-Arabinose 1-phosphate; 1-Phospho-alpha-D-galacturonate; UDP-4-dehydro-6-deoxy-D-glucose; N-Acetyl-D-mannosamine 6-phosphate; CDP-4-dehydro-3,6-dideoxy-D-glucose; N-Acetyl-alpha-D-glucosamine 1-phosphate; UDP-N-acetyl-2-amino-2-deoxy-D-glucuronate; UDP-2-acetamido-4-dehydro-2,6-dideoxyglucose; UDP-2-acetamido-4-amino-2,4,6-trideoxy-alpha-D-glucose; UDP-N-acetyl-3-(1-carboxyvinyl)-D-glucosamine; D-Glucuronate 1-phosphate; D-Glucosaminide; alpha-D-Glucosamine 1-phosphate; UDP-N-acetyl-D-mannosaminouronate; N-Acetylneuraminate 9-phosphate; D-Galactosamine 6-phosphate; UDP-6-sulfoquinovose; UDP-N-acetyl-D-galactosaminuronic acid; GDP-L-gulose; UDP-L-Ara4N; UDP-L-Ara4FN; UDP-L-Ara4O; Undecaprenyl phosphate alpha-L-Ara4FN; Undecaprenyl phosphate alpha-L-Ara4N; alpha-D-Arabinopyranose 1-phosphate; N-Acetylmuramic acid 6-phosphate; GDP-D-arabinopyranose; CDP-4-dehydro-3,6-dideoxy-D-glucose epimer; CDP-ascarylose; UDP-4-keto-rhamnose; N-Acetyl-alpha-D-galactosamine 1-phosphate; UDP-L-arabinofuranose; UDP-2,3-diacetamido-2,3-dideoxy-alpha-D-glucuronate; UDP-2,3-diacetamido-2,3-dideoxy-alpha-D-mannuronate; 1,6-Anhydro-N-acetyl-beta-muramate; UDP-2-acetamido-2,6-dideoxy-beta-L-arabino-hexos-4-ulose; UDP-4-amino-4,6-dideoxy-N-acetyl-beta-L-altrosamine; UDP-2,4-bis(acetamido)-2,4,6-trideoxy-beta-L-altropyranose; 2,4-Bis(acetamido)-2,4,6-trideoxy-beta-L-altropyranose; Pseudaminic acid; CMP-pseudaminic acid; UDP-N,N'-diacetylbacillosamine; UDP-2-acetamido-3-amino-2,3-dideoxy-alpha-D-glucuronate; UDP-2-acetamido-2-deoxy-alpha-D-ribo-hex-3-uluronate; N,N'-Diacetyllegionaminate; CMP-N,N'-diacetyllegionaminate; 2,4-Diacetamido-2,4,6-trideoxy-D-mannopyranose; GDP-4-amino-4,6-dideoxy-alpha-D-mannose; GDP-4-acetamido-4,6-dideoxy-alpha-D-mannose; 3-Deoxy-D-glycero-D-galacto-non-2-ulopyranosonate; N-Acetylmuramic acid alpha-1-phosphate; 3-Deoxy-D-glycero-D-galacto-non-2-ulopyranosonate 9-phosphate; CMP-3-deoxy-D-glycero-D-galacto-non-2-ulopyranosonate; alpha-D-Galactosamine 1-phosphate

Modules complete in this genome
* UDP-Glc biosynthesis, Glc => UDP-Glc (M00549)
* UDP-GlcNAc biosynthesis, prokaryotes, Fru-6P => UDP-GlcNAc (M00909)
* UDP-MurNAc biosynthesis, Fru-6P => UDP-MurNAc (M00995)

Related pathways
* Glycolysis / Gluconeogenesis; Pentose and glucuronate interconversions; Fructose and mannose metabolism; Galactose metabolism; Starch and sucrose metabolism; Peptidoglycan biosynthesis
